Sulfur metabolism in Desulfobacula toluolica Tol2
Subsystem of EMBL GEMs Desulfobacula toluolica Tol2, a genome-scale metabolic model of Desulfobacula toluolica Tol2. It holds 3 reactions and 2 genes.
The model file names no subsystems; reactions are grouped by the subsystem or pathway that their identifiers have in BiGG, VMH, KEGG or MetaCyc, so a group may be only a fragment of its pathway.

1. Thiosulfate Reductase, EC 2.8.1.3
   2 Reduced glutathione + Thiosulfate <=> Oxidized glutathione + Hydrogen sulfide + Sulfite  (cytosol)

2. Sulfite reductase (ferredoxin dependent)
   8 H+ + Sulfite + 3 Ferredoxin (reduced form 4:2) => 3 H2O + Hydrogen sulfide + 3 Ferredoxin (oxidized form 4:2)  (cytosol)
   Genes: WP_014956259.1 and WP_014959564.1

3. Sulfite reductase (NADPH2), EC 1.8.1.2
   5 H+ + 3 Nicotinamide adenine dinucleotide phosphate - reduced + Sulfite => 3 H2O + Hydrogen sulfide + 3 Nicotinamide adenine dinucleotide phosphate  (cytosol)
   Genes: WP_014956259.1 and WP_014959564.1